Organism: Liquorilactobacillus mali KCTC 3596 = DSM 20444. Proteins placed by automatic annotation (unreviewed entries).

Sub-pathway: GMP from guanine
Step 1 of 1: hypoxanthine phosphoribosyltransferase (EC 2.4.2.8). Genes: FD00_GL001726 (J1F5T2)
  IMP + diphosphate = hypoxanthine + 5-phospho-alpha-D-ribose 1-diphosphate [RHEA:17973]
  GMP + diphosphate = guanine + 5-phospho-alpha-D-ribose 1-diphosphate [RHEA:25424]

Pathway: GMP biosynthesis via salvage pathway (purine metabolism) in Liquorilactobacillus mali KCTC 3596 = DSM 20444.
